A KEGG organism pathway
Organism: Eubacterium maltosivorans (Prokaryotes > Bacteria > Clostridia > Eubacterium)
Projected from a reference pathway through KEGG orthologs, so not all of it need apply to this organism.

Genes
* CPZ25_012315: endonuclease III [K10773; EC 3.2.2.-, 4.2.99.18]
* nth (CPZ25_019035): endonuclease III [K10773; EC 3.2.2.-, 4.2.99.18]
* CPZ25_010600: uracil-DNA glycosylase [K03648; EC 3.2.2.27]
* mutY (CPZ25_012345): A/G-specific adenine glycosylase [K03575; EC 3.2.2.31]
* CPZ25_019905: endonuclease VIII [K10563; EC 3.2.2.23, 4.2.99.18]
* xth (CPZ25_015140): exodeoxyribonuclease III [K01142; EC 3.1.11.2]
* CPZ25_014415: deoxyribonuclease IV [K01151; EC 3.1.21.2]
* recJ (CPZ25_019110): single-stranded-DNA-specific exonuclease RecJ [K07462; EC 3.1.-.-]
* ligA (CPZ25_017565): NAD-dependent DNA ligase LigA [K01972; EC 6.5.1.2]

Name of this pathway: Base excision repair - Eubacterium maltosivorans
KEGG pathway emt03410
Class: Genetic Information Processing > Replication and repair

Base excision repair (BER) is the predominant DNA damage repair pathway for the processing of small base lesions, derived from oxidation and alkylation damages. BER is normally defined as DNA repair initiated by lesion-specific DNA glycosylases and completed by either of the two sub-pathways: short-patch BER where only one nucleotide is replaced and long-patch BER where 2-13 nucleotides are replaced. Each sub-pathway of BER relies on the formation of protein complexes that assemble at the site of the DNA lesion and facilitate repair in a coordinated fashion. This process of complex formation appears to provide an increase in specificity and efficiency to the BER pathway, thereby facilitating the maintenance of genome integrity by preventing the accumulation of highly toxic repair intermediates.
